LRR FLII-interacting protein 1 (LRRFIP1) activates type I IFN production

Organism: Sus scrofa
Source: Reactome R-SSC-3134973

Inferred computationally, by protein orthology, from the curated human pathway; names of forms and residue numbers follow that pathway's proteins.

Parent pathway: Cytosolic sensors of pathogen-associated DNA

References, PMID: 20453844, 9671805

Steps in order:

Step 1: Beta-catenin migrates to the nucleus
Inputs: phospho-CTNNB1 {O-phospho-L-serine at 552} [cytosol]
Outputs: phospho-CTNNB1 {O-phospho-L-serine at 552} [nucleoplasm]
References, PMID: 20453844, 15173161, 24342833, 15208637, 35033019, 10198061, 22014570
Followed by: step 2

Step 2: Beta-catenin enhances association of IRF3 with CBP/p300
Inputs: p-T,4S-IRF3:p-T,4S-IRF3 + CBP/p300 + Promotor region of interferon beta + phospho-CTNNB1 {O-phospho-L-serine at 552}
Outputs: beta-catenin:IRF3:p300
Compartment: nucleoplasm
Where:
  p-T,4S-IRF3:p-T,4S-IRF3 = complex of 2 Homologues of p-4S,T404-IRF3
  Homologues of p-4S,T404-IRF3 = any of phospho-IRF3 {O-phospho-L-serine at 396, O-phospho-L-serine at 398, O-phospho-L-serine at 402, O-phospho-L-serine at 405, O-phospho-L-threonine at 404}
  CBP/p300 = any of CREBBP, EP300
  beta-catenin:IRF3:p300 = complex of p-T,4S-IRF3:p-T,4S-IRF3, CBP/p300, Promotor region of interferon beta, phospho-CTNNB1 {O-phospho-L-serine at 552}
References, PMID: 20453844, 9541017
Follows, from another pathway: Dimerized phospho-IRF3 migrates to the nucleus (in IRF3 mediated activation of type 1 IFN)

Participating genes (4): CREBBP, CTNNB1, EP300, IRF3